Pinene, camphor and geraniol degradation - Pseudomonas abietaniphila
KEGG pathway pabn00907
Organism: Pseudomonas abietaniphila (Prokaryotes > Bacteria > other Gammaproteobacteria > Pseudomonas)
Projected from a reference pathway through KEGG orthologs, so not all of it need apply to this organism.
Only part of this genome's gene assignments is listed here.
Class: Metabolism > Metabolism of terpenoids and polyketides

[Reactions]
  7-Methyl-3-oxo-6-octenoyl-CoA => 5-Methylhex-4-enoyl-CoA. 7-Methyl-3-oxo-6-octenoyl-CoA + CoA <=> 5-Methylhex-4-enoyl-CoA + Acetyl-CoA (R08091, EC 2.3.1.16). Catalysed by acetyl-CoA acyltransferase: fadA (ABDX87_02265).
  (2E)-5-Methylhexa-2,4-dienoyl-CoA => 3-Hydroxy-5-methylhex-4-enoyl-CoA. (2E)-5-Methylhexa-2,4-dienoyl-CoA + H2O <=> 3-Hydroxy-5-methylhex-4-enoyl-CoA (R08093, EC 4.2.1.17). Catalysed by 3-hydroxyacyl-CoA dehydrogenase / enoyl-CoA hydratase / 3-hydroxybutyryl-CoA epimerase / enoyl-CoA isomerase: fadB (ABDX87_02270).
  3-Hydroxy-5-methylhex-4-enoyl-CoA => 5-Methyl-3-oxo-4-hexenoyl-CoA. 3-Hydroxy-5-methylhex-4-enoyl-CoA + NAD+ <=> 5-Methyl-3-oxo-4-hexenoyl-CoA + NADH + H+ (R08094, EC 1.1.1.35). Catalysed by 3-hydroxyacyl-CoA dehydrogenase / enoyl-CoA hydratase / 3-hydroxybutyryl-CoA epimerase / enoyl-CoA isomerase: fadB.
  5-Methyl-3-oxo-4-hexenoyl-CoA => 3-Methylcrotonyl-CoA. 5-Methyl-3-oxo-4-hexenoyl-CoA + CoA <=> 3-Methylcrotonyl-CoA + Acetyl-CoA (R08095, EC 2.3.1.16). Catalysed by acetyl-CoA acyltransferase: fadA.
  cis-2-Methyl-5-isopropylhexa-2,5-dienoyl-CoA => 3-Hydroxy-2,6-dimethyl-5-methylene-heptanoyl-CoA. cis-2-Methyl-5-isopropylhexa-2,5-dienoyl-CoA + H2O <=> 3-Hydroxy-2,6-dimethyl-5-methylene-heptanoyl-CoA (R06411, EC 4.2.1.17). Catalysed by 3-hydroxyacyl-CoA dehydrogenase / enoyl-CoA hydratase / 3-hydroxybutyryl-CoA epimerase / enoyl-CoA isomerase: fadB.
  trans-2-Methyl-5-isopropylhexa-2,5-dienoyl-CoA => 3-Hydroxy-2,6-dimethyl-5-methylene-heptanoyl-CoA. trans-2-Methyl-5-isopropylhexa-2,5-dienoyl-CoA + H2O <=> 3-Hydroxy-2,6-dimethyl-5-methylene-heptanoyl-CoA (R06412, EC 4.2.1.17). Catalysed by 3-hydroxyacyl-CoA dehydrogenase / enoyl-CoA hydratase / 3-hydroxybutyryl-CoA epimerase / enoyl-CoA isomerase: fadB.
